UMP biosynthesis via de novo pathway in Vescimonas coprocola

Class: Pyrimidine metabolism. Proteins placed by automatic annotation (unreviewed entries).

Sub-pathway: (S)-dihydroorotate from bicarbonate
Step 2 of 3: aspartate carbamoyltransferase (EC 2.1.3.2). Genes: pyrB (MM50RIKEN_17510, A0A810Q0X6)
  carbamoyl phosphate + L-aspartate = N-carbamoyl-L-aspartate + phosphate + H(+) [RHEA:20013]

Sub-pathway: orotate from (S)-dihydroorotate (NAD(+) route)
Step 1 of 1: dihydroorotate dehydrogenase (NAD(+)) (EC 1.3.1.14). Genes: pyrD (MM50RIKEN_17470, A0A810Q1Z1)
  (S)-dihydroorotate + NAD(+) = orotate + NADH + H(+) [RHEA:13513]
  (S)-dihydroorotate + A = orotate + AH2 [RHEA:18073]

Sub-pathway: UMP from orotate
Step 1 of 2: orotate phosphoribosyltransferase (EC 2.4.2.10). Genes: pyrE (MM50RIKEN_17500, A0A810Q6T4)
  orotidine 5'-phosphate + diphosphate = orotate + 5-phospho-alpha-D-ribose 1-diphosphate [RHEA:10380]
Step 2 of 2: orotidine-5'-phosphate decarboxylase (EC 4.1.1.23). Genes: pyrF (MM50RIKEN_17480, A0A810Q5X0)
  orotidine 5'-phosphate + H(+) = UMP + CO2 [RHEA:11596]
